Organism: Borborobacter arsenicus. Proteins placed by automatic annotation (unreviewed entries).

Member: 3-deoxy-8-phosphooctulonate synthase (EC 2.5.1.55). Genes: kdsA (EET67_00125, A0A432VB83)
  D-arabinose 5-phosphate + phosphoenolpyruvate + H2O = 3-deoxy-alpha-D-manno-2-octulosonate-8-phosphate + phosphate [RHEA:14053]

Pathway: lipopolysaccharide biosynthesis (bacterial outer membrane biogenesis) in Borborobacter arsenicus.
